A KEGG organism pathway
Organism: Emys orbicularis (European pond turtle) (Eukaryotes > Animals > Reptiles > Testudines)
Derived from the reference map by orthology, which does not show that the pathway is active here.
Only part of this genome's gene assignments is listed here.

Reaction sequence 1 (genes listed for only part of it):
1) L-Glutamate => L-Glutamyl-tRNA(Glu). tRNA(Glu) + L-Glutamate + ATP <=> L-Glutamyl-tRNA(Glu) + Diphosphate + AMP (R05578, EC 6.1.1.17). Catalysed by glutamyl-tRNA synthetase: EARS2 (135884764); bifunctional glutamyl/prolyl-tRNA synthetase: EPRS1 (135875570).
2) L-Glutamyl-tRNA(Glu) => (S)-4-Amino-5-oxopentanoate. Reaction R04109.
3) (S)-4-Amino-5-oxopentanoate => 5-Aminolevulinate. Reaction R02272.
4) 5-Aminolevulinate => Porphobilinogen. 2 5-Aminolevulinate <=> Porphobilinogen + 2 H2O (R00036, EC 4.2.1.24). Catalysed by porphobilinogen synthase: ALAD (135891118).
5) Porphobilinogen => Hydroxymethylbilane. 4 Porphobilinogen + H2O <=> Hydroxymethylbilane + 4 Ammonia (R00084, EC 2.5.1.61). Catalysed by hydroxymethylbilane synthase: HMBS (135889414).
6) Hydroxymethylbilane => Uroporphyrinogen III. Hydroxymethylbilane <=> Uroporphyrinogen III + H2O (R03165, EC 4.2.1.75). Catalysed by uroporphyrinogen-III synthase: UROS (135881861).
7) Uroporphyrinogen III => Coproporphyrinogen III. Uroporphyrinogen III <=> Coproporphyrinogen III + 4 CO2 (R03197, EC 4.1.1.37). Catalysed by uroporphyrinogen decarboxylase: UROD (135882178).
8) Coproporphyrinogen III => Protoporphyrinogen IX. Reaction R03220 or R06895.
9) Protoporphyrinogen IX => Protoporphyrin. Reaction R03222 or R09489 or R12605.
10) Protoporphyrin => Heme. Reaction R00310.

Further reactions:
* Cob(II)yrinate a,c diamide => Adenosyl cobyrinate a,c diamide. 2 ATP + 2 Cob(II)yrinate a,c diamide + [Reduced NADPH---hemoprotein reductase] <=> 2 Triphosphate + 2 Adenosyl cobyrinate a,c diamide + [Oxidized NADPH---hemoprotein reductase] (R12184, EC 2.5.1.17). Catalysed by cob(I)alamin adenosyltransferase: MMAB (135890581).
* Glycine => 5-Aminolevulinate. Succinyl-CoA + Glycine <=> 5-Aminolevulinate + CoA + CO2 (R00830, EC 2.3.1.37). Catalysed by 5-aminolevulinate synthase: ALAS1 (135881001).
* Cob(I)yrinate a,c diamide => Adenosyl cobyrinate a,c diamide. Cob(I)yrinate a,c diamide + ATP <=> Adenosyl cobyrinate a,c diamide + Triphosphate (R05220, EC 2.5.1.17). Catalysed by cob(I)alamin adenosyltransferase: MMAB.
* Uroporphyrinogen I => Coproporphyrinogen I. Uroporphyrinogen I <=> Coproporphyrinogen I + 4 CO2 (R04972, EC 4.1.1.37). Catalysed by uroporphyrinogen decarboxylase: UROD.
* Fe2+ => Fe3+. Oxygen + 4 Fe2+ + 4 H+ <=> 4 Fe3+ + 2 H2O (R00078, EC 1.16.3.1). Catalysed by ceruloplasmin: CP (135884173).
* Biliverdin => Bilirubin. Bilirubin + NAD+ <=> Biliverdin + NADH + H+ (R02391, EC 1.3.1.24). Catalysed by biliverdin reductase: BLVRA (135874929).
* Bilirubin => Bilirubin beta-diglucuronide. 2 UDP-glucuronate + Bilirubin <=> 2 UDP + Bilirubin beta-diglucuronide (R02389, EC 2.4.1.17). Catalysed by glucuronosyltransferase: 135878909.
* Bilirubin beta-diglucuronide => D-Urobilinogen. Bilirubin beta-diglucuronide + 2 H2O + 3 Reduced acceptor <=> D-Urobilinogen + 2 D-Glucuronate + 3 Acceptor (R04979, EC 3.2.1.31). Catalysed by beta-glucuronidase: GUSB (135890836).
* Biliverdin => Bilirubin. Bilirubin + NADP+ <=> Biliverdin + NADPH + H+ (R02393, EC 1.3.1.24). Catalysed by biliverdin reductase: BLVRA.
* Heme => Heme O. Heme + H2O + trans,trans-Farnesyl diphosphate <=> Heme O + Diphosphate (R07411, EC 2.5.1.141). Catalysed by heme o synthase: 135888276.
* Cob(I)alamin => Cobamide coenzyme. ATP + Cob(I)alamin <=> Triphosphate + Cobamide coenzyme (R01492, EC 2.5.1.17). Catalysed by cob(I)alamin adenosyltransferase: MMAB.
* Cobinamide => Adenosyl cobinamide. ATP + Cobinamide <=> Triphosphate + Adenosyl cobinamide (R07268, EC 2.5.1.17). Catalysed by cob(I)alamin adenosyltransferase: MMAB.

This pathway is Porphyrin metabolism - Emys orbicularis (European pond turtle).
KEGG pathway eob00860
Class: Metabolism > Metabolism of cofactors and vitamins

Porphyrins are a group of chemical compounds with the backbone ring structure consisting of four linked pyrrole units. Metal complexes of porphyrins, as well as those of corrinoids with the one-carbon shorter ring structure, play important biological roles. They include iron-containing heme, magnesium-containing chlorophyll, nickel-containing coenzyme F430 and cobalt-containing cobamide (such as vitamin B12 coenzyme) as shown in this map.
